Organism: Halomonas salipaludis. Proteins placed by automatic annotation (unreviewed entries).

Member: enoyl-[acyl-carrier-protein] reductase (NADH) (EC 1.3.1.9). Genes: CK498_23590 (A0A2A2EPI8), CK498_20920 (A0A2A2EQS6)
  a 2,3-saturated acyl-[ACP] + NAD(+) = a (2E)-enoyl-[ACP] + NADH + H(+) [RHEA:10240]
Member: enoyl-[acyl-carrier-protein] reductase (NADH) (EC 1.3.1.9); trans-2-enoyl-CoA reductase (NAD(+)) (EC 1.3.1.44). Genes: fabV (CK498_07460, A0A2A2EZC7)
  a 2,3-saturated acyl-[ACP] + NAD(+) = a (2E)-enoyl-[ACP] + NADH + H(+) [RHEA:10240]
  a 2,3-saturated acyl-CoA + NAD(+) = a (2E)-enoyl-CoA + NADH + H(+) [RHEA:18177]
Member: 3-hydroxyacyl-[acyl-carrier-protein] dehydratase (EC 4.2.1.59); trans-2-decenoyl-[acyl-carrier-protein] isomerase (EC 5.3.3.14). Genes: fabA (CK498_22960, A0A2A2EMZ9)
  a (3R)-hydroxyacyl-[ACP] = a (2E)-enoyl-[ACP] + H2O [RHEA:13097]
  (3R)-hydroxydecanoyl-[ACP] = (2E)-decenoyl-[ACP] + H2O [RHEA:41860]
  (2E)-decenoyl-[ACP] = (3Z)-decenoyl-[ACP] [RHEA:23568]
Member: 3-oxoacyl-[acyl-carrier-protein] reductase (EC 1.1.1.100). Genes: fabG (CK498_17470, A0A2A2ETA5)
  a (3R)-hydroxyacyl-[ACP] + NADP(+) = a 3-oxoacyl-[ACP] + NADPH + H(+) [RHEA:17397]
Member: beta-ketoacyl-[acyl-carrier-protein] synthase I (EC 2.3.1.41). Genes: CK498_22965 (A0A2A2EPW2)
  a fatty acyl-[ACP] + malonyl-[ACP] + H(+) = a 3-oxoacyl-[ACP] + holo-[ACP] + CO2 [RHEA:22836]
  (3Z)-decenoyl-[ACP] + malonyl-[ACP] + H(+) = 3-oxo-(5Z)-dodecenoyl-[ACP] + holo-[ACP] + CO2 [RHEA:54940]
Member: beta-ketoacyl-[acyl-carrier-protein] synthase I (EC 2.3.1.41); beta-ketoacyl-[acyl-carrier-protein] synthase II (EC 2.3.1.179). Genes: fabF (CK498_17480, A0A2A2ERE5), fabF (CK498_00120, A0A2A2F1L4)
  a fatty acyl-[ACP] + malonyl-[ACP] + H(+) = a 3-oxoacyl-[ACP] + holo-[ACP] + CO2 [RHEA:22836]
  (9Z)-hexadecenoyl-[ACP] + malonyl-[ACP] + H(+) = 3-oxo-(11Z)-octadecenoyl-[ACP] + holo-[ACP] + CO2 [RHEA:55040]
Other members. Genes: accB (CK498_21315, A0A2A2ENH8), CK498_20175 (A0A2A2EQP6), acpP (CK498_17475, A0A2A2ETG9), acpP (CK498_05105, A0A2A2EZK3), CK498_05160 (A0A2A2F0H5), CK498_05175 (A0A2A2F0K6)

Pathway: fatty acid biosynthesis (lipid metabolism) in Halomonas salipaludis.
